Protein translocation > nucleus > nucleocytoplasmic transport > nuclear pore complex (NPC) > nuclear basket > nucleoporin (NUP50)
Marchantia polymorpha, MapMan bin assignment (PLAZA 5.0)

Identifier: 23.5.1.1.5.1
Parent bin: Protein translocation > nucleus > nucleocytoplasmic transport > nuclear pore complex (NPC) > nuclear basket

Genes assigned to this bin (1):
- Mapoly0073s0079
